Organism: Mionectes macconnelli. Proteins placed by automatic annotation (unreviewed entries).

Sub-pathway: D-glyceraldehyde 3-phosphate and beta-D-fructose 6-phosphate from D-ribose 5-phosphate and D-xylulose 5-phosphate (non-oxidative stage)
Step 2 of 3: transaldolase (EC 2.2.1.2). Genes: Taldo1 (MIOMAC_R13887, A0A7K5KGM2)
  D-sedoheptulose 7-phosphate + D-glyceraldehyde 3-phosphate = D-erythrose 4-phosphate + beta-D-fructose 6-phosphate [RHEA:17053]

Sub-pathway: D-ribulose 5-phosphate from D-glucose 6-phosphate (oxidative stage)
Step 2 of 3: 6-phosphogluconolactonase (EC 3.1.1.31); glucose-6-phosphate dehydrogenase (NADP(+)) (EC 1.1.1.49); glucose-6-phosphate dehydrogenase [NAD(P)(+)] (EC 1.1.1.363); glucose 1-dehydrogenase [NAD(P)(+)] (EC 1.1.1.47). Genes: H6pd (MIOMAC_R04190, A0A7K5K9L1)
  6-phospho-D-glucono-1,5-lactone + H2O = 6-phospho-D-gluconate + H(+) [RHEA:12556]
  D-glucose 6-phosphate + NADP(+) = 6-phospho-D-glucono-1,5-lactone + NADPH + H(+) [RHEA:15841]
  D-glucose 6-phosphate + NAD(+) = 6-phospho-D-glucono-1,5-lactone + NADH + H(+) [RHEA:38215]
  D-galactose 6-phosphate + NADP(+) = 6-phospho-D-galactono-1,5-lactone + NADPH + H(+) [RHEA:62072]
  D-glucose + NADP(+) = D-glucono-1,5-lactone + NADPH + H(+) [RHEA:14405]
  2-deoxy-D-glucose 6-phosphate + NAD(+) = 2-deoxy-6-phospho-D-glucono-1,5-lactone + NADH + H(+) [RHEA:62064]
  D-galactose 6-phosphate + NAD(+) = 6-phospho-D-galactono-1,5-lactone + NADH + H(+) [RHEA:62076]
  D-glucosamine 6-phosphate + NADP(+) = 2-amino-2-deoxy-6-phospho-D-glucono-1,5-lactone + NADPH + 2 H(+) [RHEA:62088]
  2-deoxy-D-glucose 6-phosphate + NADP(+) = 2-deoxy-6-phospho-D-glucono-1,5-lactone + NADPH + H(+) [RHEA:62068]
  D-glucose + NAD(+) = D-glucono-1,5-lactone + NADH + H(+) [RHEA:14293]
  D-glucose 6-sulfate + NADP(+) = 6-sulfo-D-glucono-1,5-lactone + NADPH + H(+) [RHEA:62080]
Step 3 of 3: phosphogluconate dehydrogenase (NADP(+)-dependent, decarboxylating) (EC 1.1.1.44). Genes: Pgd (MIOMAC_R11810, A0A7K5JU33)
  6-phospho-D-gluconate + NADP(+) = D-ribulose 5-phosphate + CO2 + NADPH [RHEA:10116]

Not placed at a step:
Other members. Genes: Rpia (MIOMAC_R14752, A0A7K5KEG5)

Pathway: pentose phosphate pathway (carbohydrate degradation) in Mionectes macconnelli.
